Organism: Rattus norvegicus
EC: 2.3.1.87

Function
Controls the night/day rhythm of melatonin production in the pineal gland. Catalyzes the N-acetylation of serotonin into N-acetylserotonin, the penultimate step in the synthesis of melatonin.

Reactions catalysed
Serotonin + Acetyl-CoA => N-Acetylserotonin + Coenzyme A

Enzyme or complex: Serotonin N-acetyltransferase (Aanat, UniProt Q64553)